# Cell cycle organisation > mitosis and meiosis > meiotic recombination > meiotic crossover > class II interference-insensitive crossover pathway > MUS81-dependent pathway > MUS81-EME1 Holliday junction cleavage heterodimer > component MUS81

Organism: Prasinoderma coloniale
Source: MapMan bin assignment (PLAZA 5.0)

Genes assigned to this bin (1):
- PRCOL_00004679

Identifier: 13.3.5.5.2.1.1.1
Parent bin: Cell cycle organisation > mitosis and meiosis > meiotic recombination > meiotic crossover > class II interference-insensitive crossover pathway > MUS81-dependent pathway > MUS81-EME1 Holliday junction cleavage heterodimer
